One subsystem of EMBL GEMs Kiritimatiella glycovorans L21 Fru AB, a genome-scale metabolic model of Kiritimatiella glycovorans L21 Fru AB: 3 reactions and 2 genes.
The model file names no subsystems; reactions are grouped by the subsystem or pathway that their identifiers have in BiGG, VMH, KEGG or MetaCyc, so a group may be only a fragment of its pathway.

- L-Homoserine + NAD+ <=> L-Aspartate 4-semialdehyde + H+ + NADH in the cytosol. HSDx (EC 1.1.1.3), encoded by WP_074041563.1.
- L-Allo-threonine => Acetaldehyde + Glycine in the cytosol. L-allo-Threonine Aldolase (EC 4.1.2.5), encoded by WP_052882355.1.
- L-Threonine => Acetaldehyde + Glycine in the cytosol. Threonine aldolase (EC 4.1.2.5), encoded by WP_052882355.1.

Genes: WP_074041563.1, WP_052882355.1

Subsystem: Glycine, serine, alanine, and threonine metabolism